Pyruvate metabolism in Isosphaera pallida ATCC 43644
Subsystem of EMBL GEMs Isosphaera pallida ATCC 43644, a genome-scale metabolic model of Isosphaera pallida ATCC 43644. It holds 11 reactions and 13 genes.
The model file names no subsystems; reactions are grouped by the subsystem or pathway that their identifiers have in BiGG, VMH, KEGG or MetaCyc, so a group may be only a fragment of its pathway.

- Acetate + ATP <-> Acetyl phosphate + ADP in the cytosol. Acetate kinase (EC 2.7.2.15), encoded by WP_013564500.1.
- Acetate + ATP + Coenzyme A -> Acetyl-CoA + AMP + Diphosphate in the cytosol. Acetyl-CoA synthetase (EC 6.2.1.1), encoded by WP_013565499.1.
- Acetol + H+ + Nicotinamide adenine dinucleotide phosphate - reduced -> (S)-Propane-1,2-diol + Nicotinamide adenine dinucleotide phosphate in the cytosol. Aldose reductase (acetol), no gene assigned.
- L-Lactate <-> D-Lactate in the cytosol. Lactate racemase (EC 5.1.2.1), encoded by WP_013566321.1.
- D-Lactate + Nicotinamide adenine dinucleotide <-> H+ + Nicotinamide adenine dinucleotide - reduced + Pyruvate in the cytosol. D-lactate dehydrogenase (EC 1.1.1.28), encoded by WP_013565818.1.
- Coenzyme A + Pyruvate -> Acetyl-CoA + Formate in the cytosol. Pyruvate formate lyase (EC 2.3.1.54), encoded by WP_013564261.1 or (WP_013564258.1 and WP_013564261.1).
- Coenzyme A + H+ + Pyruvate + Flavodoxin (oxidized) - obsolete -> Acetyl-CoA + CO2 + Flavodoxin (reduced) - obsolete in the cytosol. Pyruvate flavodoxin oxidoreductase (EC 1.2.7.-, 1.2.7.1), encoded by WP_013563116.1 and WP_013566036.1.
- H+ + Pyruvate -> Acetaldehyde + CO2 in the cytosol. Pyruvate decarboxylase (EC 4.1.1.1), encoded by WP_013566495.1.
- Acetaldehyde + H+ + Nicotinamide adenine dinucleotide - reduced -> Ethanol + Nicotinamide adenine dinucleotide in the cytosol. Alcohol dehydrogenase  reverse rxn  acetaldehyde   ethanol (EC 1.1.1.71), encoded by WP_013563306.1.
- Ethanol + Nicotinamide adenine dinucleotide <-> Acetaldehyde + H+ + Nicotinamide adenine dinucleotide - reduced in the cytosol. Alcohol dehydrogenase (ethanol) (EC 1.1.1.71), encoded by WP_013563306.1 or WP_013563819.1.
- ATP [cytosol] + H2O [cytosol] + Sodium [cytosol] -> ADP [cytosol] + H+ [cytosol] + Phosphate [cytosol] + Sodium [extracellular space]. Sodium transport out via ABC system (EC 3.6.3.15, 3.6.3.7), encoded by WP_013564806.1 and WP_052298810.1.